# Homologous recombination - Cellulomonas shaoxiangyii
KEGG pathway celz03440
Organism: Cellulomonas shaoxiangyii (Prokaryotes > Bacteria > Actinomycetota > Cellulomonas)
Projected from a reference pathway through KEGG orthologs, so not all of it need apply to this organism.
Class: Genetic Information Processing > Replication and repair

[Genes]
  E5225_17210: single-stranded DNA-binding protein [K03111]
  E5225_11365: single-stranded DNA-binding protein [K03111]
  recF (E5225_00020): DNA replication/repair protein RecF [K03629]
  recO (E5225_06520): DNA repair protein RecO [K03584]
  recR (E5225_01730): recombination protein RecR [K06187]
  recA (E5225_10530): recombinase RecA [K03553]
  polA (E5225_07860): DNA polymerase I [K02335; EC 2.7.7.7]
  ruvA (E5225_08935): Holliday junction branch migration protein RuvA [K03550]
  ruvB (E5225_08930): Holliday junction branch migration DNA helicase RuvB [K03551; EC 5.6.2.4]
  ruvC (E5225_08940): crossover junction endodeoxyribonuclease RuvC [K01159; EC 3.1.21.10]
  E5225_06105: ATP-dependent DNA helicase RecG [K03655; EC 5.6.2.4]
  E5225_05460: exodeoxyribonuclease V [K03582; EC 3.1.11.5]
  recC (E5225_05465): exodeoxyribonuclease V subunit gamma [K03583; EC 3.1.11.5]
  recD (E5225_05455): exodeoxyribonuclease V subunit alpha [K03581; EC 3.1.11.5]
  dnaE (E5225_10230): DNA polymerase III subunit alpha [K02337; EC 2.7.7.7]
  E5225_00010: DNA polymerase III subunit beta [K02338; EC 2.7.7.7]
  E5225_01715: DNA polymerase III subunit gamma and tau [K02343; EC 2.7.7.7]
  holA (E5225_06380): DNA polymerase III subunit delta [K02340; EC 2.7.7.7]
  E5225_14915: DNA polymerase III subunit delta' [K02341; EC 2.7.7.7]
  E5225_07395: DEDD exonuclease domain-containing protein [K02342; EC 2.7.7.7]
  E5225_08645: primosomal protein N' [K04066; EC 5.6.2.4]
